DYRK3: predicted functional interactions
Reactome functional interaction network. Organism: Homo sapiens.

- DYRK3 has a predicted functional interaction (classifier score) with SIRT1 (0.91).